One subsystem of EMBL GEMs Uliginosibacterium gangwonense DSM 18521, a genome-scale metabolic model of Uliginosibacterium gangwonense DSM 18521: 22 reactions and 33 genes.
The model file names no subsystems; reactions are grouped by the subsystem or pathway that their identifiers have in BiGG, VMH, KEGG or MetaCyc, so a group may be only a fragment of its pathway.

1. 3-deoxy-D-arabino-heptulosonate 7-phosphate synthetase, EC 2.5.1.54
   D-Erythrose 4-phosphate + H2O + Phosphoenolpyruvate => 2-Dehydro-3-deoxy-D-arabino-heptonate 7-phosphate + Phosphate  (cytosol)
   Genes: WP_018605926.1 or WP_026259115.1

2. 3-dehydroquinate synthase, EC 4.2.3.4
   2-Dehydro-3-deoxy-D-arabino-heptonate 7-phosphate => 3-Dehydroquinate + Phosphate  (cytosol)
   Genes: WP_018610632.1

3. 3-dehydroquinate dehydratase, irreversible, EC 4.2.1.10
   3-Dehydroquinate => 3-Dehydroshikimate + H2O  (cytosol)
   Genes: WP_018608387.1

4. Shikimate dehydrogenase, EC 1.1.1.282
   3-Dehydroshikimate + H+ + Nicotinamide adenine dinucleotide phosphate - reduced <=> Nicotinamide adenine dinucleotide phosphate + Shikimate  (cytosol)
   Genes: WP_018604679.1

5. Shikimate kinase, EC 2.7.1.71
   ATP + Shikimate => ADP + H+ + Shikimate 5-phosphate  (cytosol)
   Genes: WP_033408029.1

6. 3-phosphoshikimate 1-carboxyvinyltransferase, EC 2.5.1.19
   Phosphoenolpyruvate + Shikimate 5-phosphate <=> 5-O-(1-Carboxyvinyl)-3-phosphoshikimate + Phosphate  (cytosol)
   Genes: WP_018606358.1 or WP_026258932.1

7. Chorismate synthase, EC 4.2.3.5
   5-O-(1-Carboxyvinyl)-3-phosphoshikimate => Chorismate + Phosphate  (cytosol)
   Genes: WP_018606436.1

8. Anthranilate synthase, EC 4.1.3.27
   Chorismate + L-Glutamine => Anthranilate + L-Glutamate + H+ + Pyruvate  (cytosol)
   Genes: WP_018605681.1 and WP_026258850.1

9. Anthranilate phosphoribosyltransferase, EC 2.4.2.18
   Anthranilate + 5-Phospho-alpha-D-ribose 1-diphosphate => Diphosphate + N-(5-Phospho-D-ribosyl)anthranilate  (cytosol)
   Genes: WP_018605682.1 or WP_018607800.1

10. Phosphoribosylanthranilate isomerase (irreversible), EC 5.3.1.24
   N-(5-Phospho-D-ribosyl)anthranilate => 1-(2-Carboxyphenylamino)-1-deoxy-D-ribulose 5-phosphate  (cytosol)
   Genes: WP_026258938.1

11. Indole-3-glycerol-phosphate synthase, EC 4.1.1.48
   1-(2-Carboxyphenylamino)-1-deoxy-D-ribulose 5-phosphate + H+ => C'-(3-Indolyl)-glycerol 3-phosphate + CO2 + H2O  (cytosol)
   Genes: WP_018609318.1

12. Tryptophan synthase (indoleglycerol phosphate), EC 4.2.1.20
   C'-(3-Indolyl)-glycerol 3-phosphate + L-Serine => Glyceraldehyde 3-phosphate + H2O + L-Tryptophan  (cytosol)
   Genes: (WP_018604972.1 and WP_018604973.1) or (WP_018605200.1 and WP_018606424.1) or (WP_018606424.1 and WP_026258937.1)

13. Tryptophan synthase (indoleglycerol phosphate), EC 4.2.1.20
   C'-(3-Indolyl)-glycerol 3-phosphate => Glyceraldehyde 3-phosphate + Indole  (cytosol)
   Genes: WP_018604973.1

14. Tryptophan synthase (indole), EC 4.2.1.20
   Indole + L-Serine => H2O + L-Tryptophan  (cytosol)
   Genes: WP_018604972.1 or WP_026258937.1

15. Phenylalanine transaminase, EC 2.6.1.9
   2-Oxoglutarate + L-Phenylalanine <=> L-Glutamate + Phenylpyruvate  (cytosol)
   Genes: WP_018605105.1 or WP_018605362.1 or WP_018606361.1 or WP_018607202.1 or WP_018607251.1 or WP_018607419.1 or WP_018608842.1 or WP_018609589.1 or WP_018609825.1

16. Tyrosine transaminase, EC 2.6.1.1, 2.6.1.5, 2.6.1.57
   2-Oxoglutarate + L-Tyrosine <=> 3-(4-Hydroxyphenyl)pyruvate + L-Glutamate  (cytosol)
   Genes: WP_018606361.1 or WP_018607202.1 or WP_018607251.1 or WP_018607419.1 or WP_018608842.1 or WP_018609589.1 or WP_018609825.1

17. Indolepyruvate ferredoxin oxidoreductase (hydroxyphenylpyvurate)
   3-(4-Hydroxyphenyl)pyruvate + Coenzyme A + Ferredoxin (oxidized form 4:2) <=> CO2 + H+ + 4 Hydroxyphenylacetyl CoA C29H42N7O18P3S + Ferredoxin (reduced form 4:2)  (cytosol)
   Genes: WP_018608546.1 and WP_018608547.1

18. Indolepyruvate ferredoxin oxidoreductase (phenylpyvurate)
   Coenzyme A + Phenylpyruvate + Ferredoxin (oxidized form 4:2) <=> CO2 + H+ + Phenylacetyl-CoA + Ferredoxin (reduced form 4:2)  (cytosol)
   Genes: WP_018608546.1 and WP_018608547.1

19. Indolepyruvate ferredoxin oxidoreductase
   Coenzyme A + Indolepyruvate + Ferredoxin (oxidized form 4:2) <=> CO2 + H+ + Ferredoxin (reduced form 4:2) + S-2-(indol-3-yl)acetyl-CoA  (cytosol)
   Genes: WP_018608546.1 and WP_018608547.1

20. Chorismate mutase, EC 5.4.99.5
   Chorismate => Prephenate  (cytosol)
   Genes: WP_018606364.1 or WP_018607490.1

21. Prephenate dehydrogenase, EC 1.3.1.12
   Nicotinamide adenine dinucleotide + Prephenate => 3-(4-Hydroxyphenyl)pyruvate + CO2 + Nicotinamide adenine dinucleotide - reduced  (cytosol)
   Genes: WP_018606358.1

22. Prephenate dehydratase, EC 4.2.1.91
   H+ + Prephenate => CO2 + H2O + Phenylpyruvate  (cytosol)
   Genes: WP_018606364.1

Genes: WP_018605682.1, WP_018607800.1, WP_018605681.1, WP_026258850.1, WP_018606364.1, WP_018607490.1, WP_018606436.1, WP_018605926.1, WP_026259115.1, WP_018610632.1, WP_018608387.1, WP_018609318.1, WP_018608546.1, WP_018608547.1, WP_018605105.1, WP_018605362.1, WP_018606361.1, WP_018607202.1, WP_018607251.1, WP_018607419.1, WP_018608842.1, WP_018609589.1, WP_018609825.1, WP_018606358.1, WP_026258938.1, WP_026258932.1, WP_018604679.1, WP_033408029.1, WP_018604972.1, WP_018604973.1, WP_018605200.1, WP_018606424.1, WP_026258937.1

Subsystem: Tyrosine, Tryptophan, and Phenylalanine Metabolism